Base excision repair - Salinispira pacifica
KEGG pathway slr03410
Organism: Salinispira pacifica (Prokaryotes > Bacteria > Spirochaetota > Salinispira)
Genes are placed on KEGG's reference pathway by orthology. The organism may not use every step.
Class: Genetic Information Processing > Replication and repair

Genes
* L21SP2_2266: Endonuclease III [K10773; EC 3.2.2.-, 4.2.99.18]
* L21SP2_2842: Uracil-DNA glycosylase, family 3 [K10800; EC 3.2.2.-]
* L21SP2_1980: A/G-specific adenine glycosylase [K03575; EC 3.2.2.31]
* L21SP2_3500: DNA-3-methyladenine glycosylase II [K03652; EC 3.2.2.21]
* L21SP2_1260: DNA-3-methyladenine glycosylase [K01246; EC 3.2.2.20]
* L21SP2_2411: Uracil-DNA glycosylase, family 4 [K21929; EC 3.2.2.27]
* L21SP2_2206: Exodeoxyribonuclease III [K01142; EC 3.1.11.2]
* L21SP2_1470: Endonuclease IV [K01151; EC 3.1.21.2]
* L21SP2_0290: DNA polymerase I [K02335; EC 2.7.7.7]
* L21SP2_1639: Single-stranded-DNA-specific exonuclease RecJ [K07462; EC 3.1.-.-]
* L21SP2_1108: DNA ligase [K01972; EC 6.5.1.2]
